Polypeptide chain elongation in Flavobacterium cucumis

Class: Protein biosynthesis. Proteins placed by automatic annotation (unreviewed entries).

Other members. Genes: efp (SAMN05443547_2330, A0A1M7ZYJ8)
